Organism: Listeria fleischmannii 1991. Proteins placed by automatic annotation (unreviewed entries).

Sub-pathway: 5-aminolevulinate from L-glutamyl-tRNA(Glu)
Step 1 of 2: glutamyl-tRNA reductase (EC 1.2.1.70). Genes: hemA (X560_0530, A0A0J8GIL6)
  (S)-4-amino-5-oxopentanoate + tRNA(Glu) + NADP(+) = L-glutamyl-tRNA(Glu) + NADPH + H(+) [RHEA:12344]
Step 2 of 2: glutamate-1-semialdehyde 2,1-aminomutase (EC 5.4.3.8). Genes: hemL (X560_2403, A0A0J8G659), hemL (X560_0534, A0A0J8GJB7)
  (S)-4-amino-5-oxopentanoate = 5-aminolevulinate [RHEA:14265]

Sub-pathway: coproporphyrinogen-III from 5-aminolevulinate
Step 1 of 4: porphobilinogen synthase (EC 4.2.1.24). Genes: X560_0533 (A0A0J8GDS9)
  2 5-aminolevulinate = porphobilinogen + 2 H2O + H(+) [RHEA:24064]
Step 3 of 4: uroporphyrinogen-III synthase (EC 4.2.1.75). Genes: X560_0532 (A0A0J8J960)
  hydroxymethylbilane = uroporphyrinogen III + H2O [RHEA:18965]
Step 4 of 4: uroporphyrinogen decarboxylase (EC 4.1.1.37). Genes: hemE (X560_2229, A0A0J8GC66)
  uroporphyrinogen III + 4 H(+) = coproporphyrinogen III + 4 CO2 [RHEA:19865]

Pathway: protoporphyrin-IX biosynthesis (porphyrin-containing compound metabolism) in Listeria fleischmannii 1991.
